Tetrahydrofolate biosynthesis in Marivibrio halodurans

Class: Cofactor biosynthesis. Proteins placed by automatic annotation (unreviewed entries).

Sub-pathway: 5,6,7,8-tetrahydrofolate from 7,8-dihydrofolate
Step 1 of 1: dihydrofolate reductase (EC 1.5.1.3). Genes: KAJ83_09960 (A0A8J7SIW8)
  (6S)-5,6,7,8-tetrahydrofolate + NADP(+) = 7,8-dihydrofolate + NADPH + H(+) [RHEA:15009]

Not placed at a step:
Other members. Genes: folK (KAJ83_05530, A0A8J7V353)
